IMP biosynthesis via salvage pathway in Klebsiella pneumoniae subsp. pneumoniae HS11286

Class: Purine metabolism. Proteins placed by automatic annotation (unreviewed entries).

Sub-pathway: IMP from hypoxanthine
Step 1 of 1: hypoxanthine phosphoribosyltransferase (EC 2.4.2.8). Genes: KPHS_08600 (A0A0H3GJG3)
  IMP + diphosphate = hypoxanthine + 5-phospho-alpha-D-ribose 1-diphosphate [RHEA:17973]
  GMP + diphosphate = guanine + 5-phospho-alpha-D-ribose 1-diphosphate [RHEA:25424]

Sub-pathway: IMP from inosine
Step 1 of 1: inosine kinase (EC 2.7.1.73). Genes: gsk (KPHS_12040, A0A0H3GP56)
  guanosine + ATP = GMP + ADP + H(+) [RHEA:27710]
  inosine + ATP = IMP + ADP + H(+) [RHEA:21140]
